Siroheme biosynthesis in Kaustia mangrovi

Class: Porphyrin-containing compound metabolism. Proteins placed by automatic annotation (unreviewed entries).

Sub-pathway: sirohydrochlorin from precorrin-2
Step 1 of 1: precorrin-2 dehydrogenase (EC 1.3.1.76). Genes: HW532_21335 (A0A7S8HE03)
  precorrin-2 + NAD(+) = sirohydrochlorin + NADH + 2 H(+) [RHEA:15613]

Not placed at a step:
Other members. Genes: cobA (HW532_17725, A0A7S8C6S2)
